Organism: Xylanibacter ruminicola 23. Proteins placed by automatic annotation (unreviewed entries).

Sub-pathway: UDP-alpha-D-glucuronate from UDP-alpha-D-glucose
Step 1 of 1: UDP-glucose 6-dehydrogenase (EC 1.1.1.22). Genes: PRU_1313 (D5ESM3), PRU_1769 (D5ETV7)
  UDP-alpha-D-glucose + 2 NAD(+) + H2O = UDP-alpha-D-glucuronate + 2 NADH + 3 H(+) [RHEA:23596]

Pathway: UDP-alpha-D-glucuronate biosynthesis (nucleotide-sugar biosynthesis) in Xylanibacter ruminicola 23.
